MapMan bin: Protein modification > phosphorylation > TKL protein kinase superfamily > LRR-VI protein kinase families > protein kinase (LRR-VI-1)
Species: Panicum hallii
Database: MapMan bin assignment (PLAZA 5.0)
Identifier: 18.4.1.6.1
Parent bin: Protein modification > phosphorylation > TKL protein kinase superfamily > LRR-VI protein kinase families

Genes assigned to this bin (4):
- Pahal.2G036600
- Pahal.4G098200
- Pahal.8G082100
- Pahal.9G056700
